Transport, periplasmatic in Dysgonomonas mossii DSM 22836 (part 2 of 3)
Subsystem of AGORA2 Dysgonomonas mossii DSM 22836, a genome-scale metabolic model of Dysgonomonas mossii DSM 22836, version 2.01. It holds 527 reactions.

- cerivastatin-M23-glucuronide [extracellular space] <=> cerivastatin-M23-glucuronide [periplasm]. cerivastatin-M23-glucuronide diffusion extracellular to periplasm, no gene assigned.
- Clonazepam [extracellular space] <=> Clonazepam [periplasm]. Clonazepam diffusion extracellular to periplasm, no gene assigned.
- Clonazepam [periplasm] <=> Clonazepam [cytosol]. Clonazepam transport, reversible, hypothetical reaction, periplasmatic, no gene assigned.
- Deaminated Amiodarone Glucuronide (M14) [extracellular space] <=> Deaminated Amiodarone Glucuronide (M14) [periplasm]. Deaminated Amiodarone Glucuronide (M14) diffusion extracellular to periplasm, no gene assigned.
- Deaminated Amiodarone (M5) [extracellular space] <=> Deaminated Amiodarone (M5) [periplasm]. Deaminated Amiodarone (M5) diffusion extracellular to periplasm, no gene assigned.
- Diclofenac Acyl Glucuronide [extracellular space] <=> Diclofenac Acyl Glucuronide [periplasm]. Diclofenac Acyl Glucuronide diffusion extracellular to periplasm, no gene assigned.
- Diclofenac [extracellular space] <=> Diclofenac [periplasm]. Diclofenac diffusion extracellular to periplasm, no gene assigned.
- Di-N-Desethylamiodarone Glucuronide Conjugate (DDEA_Glc) [extracellular space] <=> Di-N-Desethylamiodarone Glucuronide Conjugate (DDEA_Glc) [periplasm]. Di-N-Desethylamiodarone Glucuronide Conjugate (DDEA_Glc)  diffusion extracellular to periplasm, no gene assigned.
- Di-N-Desethylamiodarone (DDEA) [extracellular space] <=> Di-N-Desethylamiodarone (DDEA) [periplasm]. Di-N-Desethylamiodarone (DDEA)  diffusion extracellular to periplasm, no gene assigned.
- Desmethylastemozole Glucuronide [extracellular space] <=> Desmethylastemozole Glucuronide [periplasm]. Desmethylastemozole Glucuronide diffusion extracellular to periplasm, no gene assigned.
- Desmethylastemizole [extracellular space] <=> Desmethylastemizole [periplasm]. Desmethylastemizole diffusion extracellular to periplasm, no gene assigned.
- Gemcitabine [extracellular space] <=> Gemcitabine [periplasm]. Gemcitabine diffusion extracellular to periplasm, no gene assigned.
- ATP [cytosol] + Gemcitabine [periplasm] + H2O [cytosol] => ADP [cytosol] + Gemcitabine [cytosol] + H+ [cytosol] + phosphate [cytosol]. Gemcitabine (2,2-difluorodeoxycytidine) Purine nucleoside ABC transporter, periplasmatic, no gene assigned.
- 2,2-Difluorodeoxyuridine [cytosol] => 2,2-Difluorodeoxyuridine [periplasm]. 2,2-Difluorodeoxyuridine export, periplasmatic, no gene assigned.
- 2,2-Difluorodeoxyuridine [extracellular space] <=> 2,2-Difluorodeoxyuridine [periplasm]. 2,2-Difluorodeoxyuridine diffusion extracellular to periplasm, no gene assigned.
- glycochenodeoxycholate [extracellular space] <=> glycochenodeoxycholate [periplasm]. glycochenodeoxycholate diffusion extracellular to periplasm, no gene assigned.
- Digoxin 16-Glucuronide [extracellular space] <=> Digoxin 16-Glucuronide [periplasm]. Digoxin 16-Glucuronide diffusion extracellular to periplasm, no gene assigned.
- Digoxin [extracellular space] <=> Digoxin [periplasm]. Digoxin diffusion extracellular to periplasm, no gene assigned.
- Deleobuvir Glucuronide [extracellular space] <=> Deleobuvir Glucuronide [periplasm]. Deleobuvir Glucuronide diffusion extracellular to periplasm, no gene assigned.
- Deleobuvir [extracellular space] <=> Deleobuvir [periplasm]. Deleobuvir diffusion extracellular to periplasm, no gene assigned.
- 5-O-Desmethyl Donepezil [extracellular space] <=> 5-O-Desmethyl Donepezil [periplasm]. 5-O-Desmethyl Donepezil diffusion extracellular to periplasm, no gene assigned.
- 6-O-Desmethyldonepezil [extracellular space] <=> 6-O-Desmethyldonepezil [periplasm]. 6-O-Desmethyldonepezil diffusion extracellular to periplasm, no gene assigned.
- Donepezil Metabolite M11 [extracellular space] <=> Donepezil Metabolite M11 [periplasm]. Donepezil Metabolite M11 diffusion extracellular to periplasm, no gene assigned.
- Donepezil Metabolite M12 [extracellular space] <=> Donepezil Metabolite M12 [periplasm]. Donepezil Metabolite M12 diffusion extracellular to periplasm, no gene assigned.
- Donepezil Metabolite M13 [extracellular space] <=> Donepezil Metabolite M13 [periplasm]. Donepezil Metabolite M13 diffusion extracellular to periplasm, no gene assigned.
- Donepezil Metabolite M14 [extracellular space] <=> Donepezil Metabolite M14 [periplasm]. Donepezil Metabolite M14 diffusion extracellular to periplasm, no gene assigned.
- Donepezil Metabolite M9 [extracellular space] <=> Donepezil Metabolite M9 [periplasm]. Donepezil Metabolite M9 diffusion extracellular to periplasm, no gene assigned.
- Etravarine Dihydroxylated Glucuronide [extracellular space] <=> Etravarine Dihydroxylated Glucuronide [periplasm]. Etravarine Dihydroxylated Glucuronide diffusion extracellular to periplasm, no gene assigned.
- Etravarine Dihydroxylated (M4, M5, M6) [extracellular space] <=> Etravarine Dihydroxylated (M4, M5, M6) [periplasm]. Etravarine Dihydroxylated (M4, M5, M6) diffusion extracellular to periplasm, no gene assigned.
- Dihydroxyvoriconazole Glucuronide [extracellular space] <=> Dihydroxyvoriconazole Glucuronide [periplasm]. Dihydroxyvoriconazole Glucuronide diffusion extracellular to periplasm, no gene assigned.
- Dihydroxyvoriconazole [extracellular space] <=> Dihydroxyvoriconazole [periplasm]. Dihydroxyvoriconazole diffusion extracellular to periplasm, no gene assigned.
- Dextrorphan O-Glucuronide [extracellular space] <=> Dextrorphan O-Glucuronide [periplasm]. Dextrorphan O-Glucuronide diffusion extracellular to periplasm, no gene assigned.
- Dextrorphan [extracellular space] <=> Dextrorphan [periplasm]. Dextrorphan diffusion extracellular to periplasm, no gene assigned.
- Efavirenz Glucuronide [extracellular space] <=> Efavirenz Glucuronide [periplasm]. Efavirenz Glucuronide diffusion extracellular to periplasm, no gene assigned.
- Efavirenz [extracellular space] <=> Efavirenz [periplasm]. Efavirenz diffusion extracellular to periplasm, no gene assigned.
- Eltrombopag Glucuronide (M2) [extracellular space] <=> Eltrombopag Glucuronide (M2) [periplasm]. Eltrombopag Glucuronide (M2) diffusion extracellular to periplasm, no gene assigned.
- Eltrombopag M3 (Glucuronide Conjugate) [extracellular space] <=> Eltrombopag M3 (Glucuronide Conjugate) [periplasm]. Eltrombopag M3 (Glucuronide Conjugate) diffusion extracellular to periplasm, no gene assigned.
- Eltrombopag M4 (Glucuronide Conjugate) [extracellular space] <=> Eltrombopag M4 (Glucuronide Conjugate) [periplasm]. Eltrombopag M4 (Glucuronide Conjugate) diffusion extracellular to periplasm, no gene assigned.
- Eltrombopag [extracellular space] <=> Eltrombopag [periplasm]. Eltrombopag diffusion extracellular to periplasm, no gene assigned.
- 17beta-estradiol 3-glucosiduronic acid [extracellular space] <=> 17beta-estradiol 3-glucosiduronic acid [periplasm]. 17beta-estradiol 3-glucosiduronic acid diffusion extracellular to periplasm, no gene assigned.
- Estradiol c [extracellular space] <=> Estradiol c [periplasm]. estradiol diffusion extracellular to periplasm, no gene assigned.
- 16-Glucuronide-estriol [extracellular space] <=> 16-Glucuronide-estriol [periplasm]. 16-Glucuronide-estriol diffusion extracellular to periplasm, no gene assigned.
- Estriol c [extracellular space] <=> Estriol c [periplasm]. estriol diffusion extracellular to periplasm, no gene assigned.
- estrone 3-glucosiduronic acid [extracellular space] <=> estrone 3-glucosiduronic acid [periplasm]. estrone 3-glucosiduronic acid diffusion extracellular to periplasm, no gene assigned.
- Estrone cytosol [extracellular space] <=> Estrone cytosol [periplasm]. estrone diffusion extracellular to periplasm, no gene assigned.
- Ezetimibe Glucuronide [extracellular space] <=> Ezetimibe Glucuronide [periplasm]. Ezetimibe Glucuronide diffusion extracellular to periplasm, no gene assigned.
- Ezetimibe [extracellular space] <=> Ezetimibe [periplasm]. Ezetimibe diffusion extracellular to periplasm, no gene assigned.
- Fe2+ [extracellular space] <=> Fe2+ [periplasm]. Fe2+ diffusion extracellular to periplasm, no gene assigned.
- ATP [cytosol] + Fe2+ [periplasm] + H2O [cytosol] => ADP [cytosol] + Fe2+ [cytosol] + H+ [cytosol] + phosphate [cytosol]. iron (II) transport via ABC system, periplasmatic, no gene assigned.
- Fe3+ [extracellular space] <=> Fe3+ [periplasm]. Fe3+ diffusion extracellular to periplasm, no gene assigned.
- ATP [cytosol] + Fe3+ [periplasm] + H2O [cytosol] => ADP [cytosol] + Fe3+ [cytosol] + H+ [cytosol] + phosphate [cytosol]. iron (III) transport via ABC system, periplasmatic (EC 3.6.3.30), no gene assigned.
- Formate [extracellular space] <=> Formate [periplasm]. Formate diffusion extracellular to periplasm, no gene assigned.
- Formate [periplasm] <=> Formate [cytosol]. formate transport via diffusion, periplasmatic, no gene assigned.
- D-Fructose [extracellular space] <=> D-Fructose [periplasm]. D-Fructose diffusion extracellular to periplasm, no gene assigned.
- fluvstatin-glucuronide [extracellular space] <=> fluvstatin-glucuronide [periplasm]. fluvstatin-glucuronide diffusion extracellular to periplasm, no gene assigned.
- des-isopropyl-dihydro-fluvastatin-tetranor-glucuronide [extracellular space] <=> des-isopropyl-dihydro-fluvastatin-tetranor-glucuronide [periplasm]. des-isopropyl-dihydro-fluvastatin-tetranor-glucuronide diffusion extracellular to periplasm, no gene assigned.
- des-isopropyl-dihydro-fluvastatin-tetranor [extracellular space] <=> des-isopropyl-dihydro-fluvastatin-tetranor [periplasm]. des-isopropyl-dihydro-fluvastatin-tetranor diffusion extracellular to periplasm, no gene assigned.
- fluvastatin [extracellular space] <=> fluvastatin [periplasm]. fluvastatin diffusion extracellular to periplasm, no gene assigned.
- D-Galacturonate [cytosol] + H+ [cytosol] <=> D-Galacturonate [periplasm] + H+ [periplasm]. galacturonate transport in via proton symport, periplasmatic, no gene assigned.
- D-Galacturonate [extracellular space] <=> D-Galacturonate [periplasm]. D-Galacturonate diffusion extracellular to periplasm, no gene assigned.
- D-Galactose [extracellular space] <=> D-Galactose [periplasm]. D-Galactose diffusion extracellular to periplasm, no gene assigned.
- D-Galactose [periplasm] <=> D-Galactose [cytosol]. Galactose Transport (Uniport), periplasmatic, no gene assigned.
- gamma-butyrobetaine [extracellular space] <=> gamma-butyrobetaine [periplasm]. gamma-butyrobetaine diffusion extracellular to periplasm, no gene assigned.
- ATP [cytosol] + gamma-butyrobetaine [periplasm] + H2O [cytosol] => ADP [cytosol] + gamma-butyrobetaine [cytosol] + H+ [cytosol] + phosphate [cytosol]. gbbtn[c] ABC transport, periplasmatic, no gene assigned.
- glycolaldehyde [extracellular space] <=> glycolaldehyde [periplasm]. glycolaldehyde diffusion extracellular to periplasm, no gene assigned.
- glycolaldehyde [periplasm] <=> glycolaldehyde [cytosol]. Glycoaldehydye reversible transport, periplasmatic, no gene assigned.
- glycocholate [extracellular space] <=> glycocholate [periplasm]. Glycocholate diffusion extracellular to periplasm, no gene assigned.
- glucuronide-conjugate of 3-methoxy-acetaminophen [extracellular space] <=> glucuronide-conjugate of 3-methoxy-acetaminophen [periplasm]. glucuronide-conjugate of 3-methoxy-acetaminophen diffusion extracellular to periplasm, no gene assigned.
- D-glucuronate [extracellular space] <=> D-glucuronate [periplasm]. D-glucuronate diffusion extracellular to periplasm, no gene assigned.
- D-glucuronate [periplasm] + H+ [periplasm] <=> D-glucuronate [cytosol] + H+ [cytosol]. glucuronate transport in via proton symport, periplasmatic, no gene assigned.
- D-glucose [extracellular space] <=> D-glucose [periplasm]. D-glucose diffusion extracellular to periplasm, no gene assigned.
- ATP [cytosol] + D-glucose [periplasm] + H2O [cytosol] => ADP [cytosol] + D-glucose [cytosol] + H+ [cytosol] + phosphate [cytosol]. D-glucose transport via ABC system, periplasmatic (EC 3.6.3.17), no gene assigned.
- Galantamine Glucuronide [extracellular space] <=> Galantamine Glucuronide [periplasm]. Galantamine Glucuronide diffusion extracellular to periplasm, no gene assigned.
- Galantamine [extracellular space] <=> Galantamine [periplasm]. Galantamine diffusion extracellular to periplasm, no gene assigned.
- L-glutamate [extracellular space] <=> L-glutamate [periplasm]. L-glutamate diffusion extracellular to periplasm, no gene assigned.
- L-glutamate [periplasm] + Sodium [periplasm] <=> L-glutamate [cytosol] + Sodium [cytosol]. Na+/glutamate symport (reversible), periplasmatic, no gene assigned.
- glycine betaine [extracellular space] <=> glycine betaine [periplasm]. glycine betaine diffusion extracellular to periplasm, no gene assigned.
- ATP [cytosol] + glycine betaine [periplasm] + H2O [cytosol] => ADP [cytosol] + glycine betaine [cytosol] + H+ [cytosol] + phosphate [cytosol]. Glycine betaine transport via ABC system, periplasmatic, no gene assigned.
- Glycerol [extracellular space] <=> Glycerol [periplasm]. Glycerol diffusion extracellular to periplasm, no gene assigned.
- Glycerol [cytosol] <=> Glycerol [periplasm]. Glycerol Transport via Channel, periplasmatic, no gene assigned.
- Glycine [extracellular space] <=> Glycine [periplasm]. Glycine diffusion extracellular to periplasm, no gene assigned.
- Gemfibrozil 1-O-Beta-Glucuronide [extracellular space] <=> Gemfibrozil 1-O-Beta-Glucuronide [periplasm]. Gemfibrozil 1-O-Beta-Glucuronide diffusion extracellular to periplasm, no gene assigned.
- M3 Glucuronide [extracellular space] <=> M3 Glucuronide [periplasm]. M3 Glucuronide diffusion extracellular to periplasm, no gene assigned.
- Gemfibrozil M3 (Benzoic Acid Metabolite) [extracellular space] <=> Gemfibrozil M3 (Benzoic Acid Metabolite) [periplasm]. Gemfibrozil M3 (Benzoic Acid Metabolite) diffusion extracellular to periplasm, no gene assigned.
- M2 Glucuronide [extracellular space] <=> M2 Glucuronide [periplasm]. M2 Glucuronide diffusion extracellular to periplasm, no gene assigned.
- Gemfibrozil M2 (Benzyl Alcohol Metabolite) [extracellular space] <=> Gemfibrozil M2 (Benzyl Alcohol Metabolite) [periplasm]. Gemfibrozil M2 (Benzyl Alcohol Metabolite) diffusion extracellular to periplasm, no gene assigned.
- M1 Glucuronide [extracellular space] <=> M1 Glucuronide [periplasm]. M1 Glucuronide diffusion extracellular to periplasm, no gene assigned.
- Gemfibrozil M1 (4-Ring Hydroxylated Metabolite) [extracellular space] <=> Gemfibrozil M1 (4-Ring Hydroxylated Metabolite) [periplasm]. Gemfibrozil M1 (4-Ring Hydroxylated Metabolite) diffusion extracellular to periplasm, no gene assigned.
- Gemfibrozil [extracellular space] <=> Gemfibrozil [periplasm]. Gemfibrozil diffusion extracellular to periplasm, no gene assigned.
- glucuronide-thiomethyl-acetaminophen conjugate [extracellular space] <=> glucuronide-thiomethyl-acetaminophen conjugate [periplasm]. glucuronide-thiomethyl-acetaminophen conjugate diffusion extracellular to periplasm, no gene assigned.
- Oxidized glutathione [extracellular space] <=> Oxidized glutathione [periplasm]. Oxidized glutathione diffusion extracellular to periplasm, no gene assigned.
- Oxidized glutathione [periplasm] => Oxidized glutathione [cytosol]. oxidized glutathione irreversible uniport, periplasmatic, no gene assigned.
- H2O [extracellular space] <=> H2O [periplasm]. Water diffusion extracellular to periplasm, no gene assigned.
- H2O [periplasm] <=> H2O [cytosol]. H2O Transport via Diffusion, periplasmatic, no gene assigned.
- ATP [cytosol] + H2O [cytosol] + Hg2+ [cytosol] => ADP [cytosol] + H+ [cytosol] + Hg2+ [periplasm] + phosphate [cytosol]. Mercury (Hg+2) ABC transporter, periplasmatic, no gene assigned.
- Hg2+ [extracellular space] <=> Hg2+ [periplasm]. Hg2+ diffusion extracellular to periplasm, no gene assigned.
- Hesperetin 3,7-Diglucuronide [extracellular space] <=> Hesperetin 3,7-Diglucuronide [periplasm]. Hesperetin 3,7-Diglucuronide diffusion extracellular to periplasm, no gene assigned.
- Hesperetin 3-O-Glucuronide 7-Sulfate [extracellular space] <=> Hesperetin 3-O-Glucuronide 7-Sulfate [periplasm]. Hesperetin 3-O-Glucuronide 7-Sulfate diffusion extracellular to periplasm, no gene assigned.
- Hesperetin 3-O-Glucuronide (Aglycone Of Hesperidin) [extracellular space] <=> Hesperetin 3-O-Glucuronide (Aglycone Of Hesperidin) [periplasm]. Hesperetin 3-O-Glucuronide (Aglycone Of Hesperidin) diffusion extracellular to periplasm, no gene assigned.
- Hesperetin 3-O-Sulfate [extracellular space] <=> Hesperetin 3-O-Sulfate [periplasm]. Hesperetin 3-O-Sulfate diffusion extracellular to periplasm, no gene assigned.
- Hesperetin 7-O-Glucuronide 3-Sulfate [extracellular space] <=> Hesperetin 7-O-Glucuronide 3-Sulfate [periplasm]. Hesperetin 7-O-Glucuronide 3-Sulfate diffusion extracellular to periplasm, no gene assigned.
- Hesperetin 7-O-Glucuronide (Aglycone Of Hesperidin) [extracellular space] <=> Hesperetin 7-O-Glucuronide (Aglycone Of Hesperidin) [periplasm]. Hesperetin 7-O-Glucuronide (Aglycone Of Hesperidin) diffusion extracellular to periplasm, no gene assigned.
- Hesperetin 7-O-Sulfate [extracellular space] <=> Hesperetin 7-O-Sulfate [periplasm]. Hesperetin 7-O-Sulfate diffusion extracellular to periplasm, no gene assigned.
- Hesperetin [extracellular space] <=> Hesperetin [periplasm]. Hesperetin diffusion extracellular to periplasm, no gene assigned.
- Hypoxanthine [extracellular space] <=> Hypoxanthine [periplasm]. Hypoxanthine diffusion extracellular to periplasm, no gene assigned.
- Hypoxanthine [periplasm] <=> Hypoxanthine [cytosol]. Hypoxanthine Transport, periplasmatic, no gene assigned.
- H+ [extracellular space] <=> H+ [periplasm]. proton diffusion extracellular to periplasm, no gene assigned.
- ibuprofen acyl glucuronide [extracellular space] <=> ibuprofen acyl glucuronide [periplasm]. ibuprofen acyl glucuronide diffusion extracellular to periplasm, no gene assigned.
- ibuprofen-S [extracellular space] <=> ibuprofen-S [periplasm]. ibuprofen-S diffusion extracellular to periplasm, no gene assigned.
- Indomethacin Glucuronide [extracellular space] <=> Indomethacin Glucuronide [periplasm]. Indomethacin Glucuronide diffusion extracellular to periplasm, no gene assigned.
- Indomethacin [extracellular space] <=> Indomethacin [periplasm]. Indomethacin diffusion extracellular to periplasm, no gene assigned.
- Indole [extracellular space] <=> Indole [periplasm]. Indole diffusion extracellular to periplasm, no gene assigned.
- H+ [periplasm] + Indole [periplasm] <=> H+ [cytosol] + Indole [cytosol]. Indole transport via proton symport, reversible, periplasmatic, no gene assigned.
- myo-inositol [extracellular space] <=> myo-inositol [periplasm]. myo-inositol diffusion extracellular to periplasm, no gene assigned.
- H+ [periplasm] + myo-inositol [periplasm] <=> H+ [cytosol] + myo-inositol [cytosol]. Transport of Inositol via Proton Symport, periplasmatic, no gene assigned.
- Indanyl Glucuronide M1 [extracellular space] <=> Indanyl Glucuronide M1 [periplasm]. Indanyl Glucuronide M1 diffusion extracellular to periplasm, no gene assigned.
- Indinavir [extracellular space] <=> Indinavir [periplasm]. Indinavir diffusion extracellular to periplasm, no gene assigned.
- Isosorbide 5-Mononitrate 2-Beta-D-Glucuronide [extracellular space] <=> Isosorbide 5-Mononitrate 2-Beta-D-Glucuronide [periplasm]. Isosorbide 5-Mononitrate 2-Beta-D-Glucuronide diffusion extracellular to periplasm, no gene assigned.
- Isosorbide 5-Mononitrate [extracellular space] <=> Isosorbide 5-Mononitrate [periplasm]. Isosorbide 5-Mononitrate  diffusion extracellular to periplasm, no gene assigned.
- Ketoprofen Glucuronide [extracellular space] <=> Ketoprofen Glucuronide [periplasm]. Ketoprofen Glucuronide diffusion extracellular to periplasm, no gene assigned.
- Ketoprofen (2-(3-Benzoylphenyl)Propionic Acid) [extracellular space] <=> Ketoprofen (2-(3-Benzoylphenyl)Propionic Acid) [periplasm]. Ketoprofen (2-(3-Benzoylphenyl)Propionic Acid) diffusion extracellular to periplasm, no gene assigned.
- Lactulose [extracellular space] <=> Lactulose [periplasm]. Lactulose diffusion extracellular to periplasm, no gene assigned.
- H+ [periplasm] + Lactulose [periplasm] <=> H+ [cytosol] + Lactulose [cytosol]. Lactulose transport via proton symport, periplasmatic, no gene assigned.
- D-lactate [extracellular space] <=> D-lactate [periplasm]. D-lactate diffusion extracellular to periplasm, no gene assigned.
- H+ [periplasm] + D-lactate [periplasm] <=> H+ [cytosol] + D-lactate [cytosol]. D-Lactate Transport via Proton Symport, periplasmatic, no gene assigned.
- Lactose [extracellular space] <=> Lactose [periplasm]. Lactose diffusion extracellular to periplasm, no gene assigned.
- ATP [cytosol] + H2O [cytosol] + Lactose [periplasm] => ADP [cytosol] + H+ [cytosol] + Lactose [cytosol] + phosphate [cytosol]. lactose transport via ABC system (import), periplasmatic, no gene assigned.
- L-leucine [extracellular space] <=> L-leucine [periplasm]. L-leucine diffusion extracellular to periplasm, no gene assigned.
- H+ [periplasm] + L-leucine [periplasm] <=> H+ [cytosol] + L-leucine [cytosol]. L-leucine reversible transport via proton symport, periplasmatic, no gene assigned.
- Losartan-E3174/ losartan-M6 [extracellular space] <=> Losartan-E3174/ losartan-M6 [periplasm]. Losartan-E3174/ losartan-M6 diffusion extracellular to periplasm, no gene assigned.
- Losartan-N1-glucuronide [extracellular space] <=> Losartan-N1-glucuronide [periplasm]. Losartan-N1-glucuronide diffusion extracellular to periplasm, no gene assigned.
- Losartan-M4 (glucuronide derivative) [extracellular space] <=> Losartan-M4 (glucuronide derivative) [periplasm]. Losartan-M4 (glucuronide derivative) diffusion extracellular to periplasm, no gene assigned.
- Losartan-N2-glucuronide / Losartan-M7 [extracellular space] <=> Losartan-N2-glucuronide / Losartan-M7 [periplasm]. Losartan-N2-glucuronide / Losartan-M7 diffusion extracellular to periplasm, no gene assigned.
- Losartan [extracellular space] <=> Losartan [periplasm]. Losartan diffusion extracellular to periplasm, no gene assigned.
- L-lysine [extracellular space] <=> L-lysine [periplasm]. L-lysine diffusion extracellular to periplasm, no gene assigned.
- H+ [periplasm] + L-lysine [cytosol] <=> H+ [cytosol] + L-lysine [periplasm]. L-lysine transport out via proton antiport reversible, periplasmatic, no gene assigned.
- Maltose [extracellular space] <=> Maltose [periplasm]. Maltose diffusion extracellular to periplasm, no gene assigned.
- ATP [cytosol] + H2O [cytosol] + Maltose [periplasm] => ADP [cytosol] + H+ [cytosol] + Maltose [cytosol] + phosphate [cytosol]. maltose transport via ABC system, periplasmatic (EC 3.6.3.19), no gene assigned.
- mannotriose (beta-1,4) [extracellular space] <=> mannotriose (beta-1,4) [periplasm]. mannotriose (beta-1,4) diffusion extracellular to periplasm, no gene assigned.
- ATP [cytosol] + H2O [cytosol] + mannotriose (beta-1,4) [periplasm] => ADP [cytosol] + H+ [cytosol] + mannotriose (beta-1,4) [cytosol] + phosphate [cytosol]. mannotriose transport via ABC transporter, periplasmatic, no gene assigned.
- D-Mannose [extracellular space] <=> D-Mannose [periplasm]. D-Mannose diffusion extracellular to periplasm, no gene assigned.
- ATP [cytosol] + H2O [cytosol] + D-Mannose [periplasm] => ADP [cytosol] + H+ [cytosol] + D-Mannose [cytosol] + phosphate [cytosol]. mannose transport via ABC transporter, periplasmatic, no gene assigned.
- Midazolam-Glucuronide [extracellular space] <=> Midazolam-Glucuronide [periplasm]. Midazolam-Glucuronide diffusion extracellular to periplasm, no gene assigned.
- Midazolam Glucuronide [extracellular space] <=> Midazolam Glucuronide [periplasm]. Midazolam Glucuronide diffusion extracellular to periplasm, no gene assigned.
- Midazolam [extracellular space] <=> Midazolam [periplasm]. Midazolam diffusion extracellular to periplasm, no gene assigned.
- L-methionine-R-sulfoxide [extracellular space] <=> L-methionine-R-sulfoxide [periplasm]. L-methionine-R-sulfoxide diffusion extracellular to periplasm, no gene assigned.
- ATP [cytosol] + H2O [cytosol] + L-methionine-R-sulfoxide [periplasm] => ADP [cytosol] + H+ [cytosol] + L-methionine-R-sulfoxide [cytosol] + phosphate [cytosol]. L-methionine R-oxide transport via ABC system, periplasmatic, no gene assigned.
- L-Methionine Sulfoxide [extracellular space] <=> L-Methionine Sulfoxide [periplasm]. L-Methionine Sulfoxide diffusion extracellular to periplasm, no gene assigned.
- ATP [cytosol] + H2O [cytosol] + L-Methionine Sulfoxide [periplasm] => ADP [cytosol] + H+ [cytosol] + L-Methionine Sulfoxide [cytosol] + phosphate [cytosol]. L-methionine S-oxide transport via ABC system, periplasmatic, no gene assigned.
- D-Methionine [extracellular space] <=> D-Methionine [periplasm]. D-Methionine diffusion extracellular to periplasm, no gene assigned.
- ATP [cytosol] + H2O [cytosol] + D-Methionine [periplasm] => ADP [cytosol] + H+ [cytosol] + D-Methionine [cytosol] + phosphate [cytosol]. D-methionine transport via ABC system, periplasmatic, no gene assigned.
- L-methionine [extracellular space] <=> L-methionine [periplasm]. L-methionine diffusion extracellular to periplasm, no gene assigned.
- ATP [cytosol] + H2O [cytosol] + L-methionine [periplasm] => ADP [cytosol] + H+ [cytosol] + L-methionine [cytosol] + phosphate [cytosol]. L-methionine transport via ABC system, periplasmatic, no gene assigned.
- magnesium [extracellular space] <=> magnesium [periplasm]. magnesium diffusion extracellular to periplasm, no gene assigned.
- ATP [cytosol] + H2O [cytosol] + magnesium [periplasm] => ADP [cytosol] + H+ [cytosol] + magnesium [cytosol] + phosphate [cytosol]. magnesium transport via ABC system, periplasmatic, no gene assigned.
- magnesium [cytosol] <=> magnesium [periplasm]. magnesium transport in/out via permease (no H+), periplasmatic, no gene assigned.
- Misonidazole Glucuronide [extracellular space] <=> Misonidazole Glucuronide [periplasm]. Misonidazole Glucuronide diffusion extracellular to periplasm, no gene assigned.
- Misonidazole [extracellular space] <=> Misonidazole [periplasm]. Misonidazole diffusion extracellular to periplasm, no gene assigned.
- Mn2+ [extracellular space] <=> Mn2+ [periplasm]. Mn2+ diffusion extracellular to periplasm, no gene assigned.
- H+ [periplasm] + Mn2+ [periplasm] => H+ [cytosol] + Mn2+ [cytosol]. manganese transport in via proton symport, periplasmatic, no gene assigned.
- D-Mannitol [extracellular space] <=> D-Mannitol [periplasm]. D-Mannitol diffusion extracellular to periplasm, no gene assigned.
- H+ [periplasm] + D-Mannitol [periplasm] <=> H+ [cytosol] + D-Mannitol [cytosol]. mannitol transport in via proton symport, periplasmatic, no gene assigned.
- Menaquinone 7 [extracellular space] <=> Menaquinone 7 [periplasm]. Menaquinone 7 diffusion extracellular to periplasm, no gene assigned.
- Menaquinone 7 [periplasm] => Menaquinone 7 [cytosol]. Menaquinone secretion (menaquinone 7), periplasmatic, no gene assigned.
- Morphine 3-Glucuronide [extracellular space] <=> Morphine 3-Glucuronide [periplasm]. Morphine 3-Glucuronide diffusion extracellular to periplasm, no gene assigned.
- Morphine 6-Glucuronide [extracellular space] <=> Morphine 6-Glucuronide [periplasm]. Morphine 6-Glucuronide diffusion extracellular to periplasm, no gene assigned.
- Morphine [extracellular space] <=> Morphine [periplasm]. Morphine diffusion extracellular to periplasm, no gene assigned.
- Metronidazole Beta-D-Glucuronide [extracellular space] <=> Metronidazole Beta-D-Glucuronide [periplasm]. Metronidazole Beta-D-Glucuronide diffusion extracellular to periplasm, no gene assigned.
- Metronidazole [extracellular space] <=> Metronidazole [periplasm]. Metronidazole diffusion extracellular to periplasm, no gene assigned.
- Sodium [extracellular space] <=> Sodium [periplasm]. Sodium diffusion extracellular to periplasm, no gene assigned.
- H+ [periplasm] + Sodium [cytosol] <=> H+ [cytosol] + Sodium [periplasm]. Sodium Proton Antiporter (H:Na Is 1:1), periplasmatic, no gene assigned.
- Nitrosochloramphenicol [extracellular space] <=> Nitrosochloramphenicol [periplasm]. Nitrosochloramphenicol diffusion extracellular to periplasm, no gene assigned.
- Nitrosochloramphenicol [periplasm] <=> Nitrosochloramphenicol [cytosol]. Nitrosochloramphenicol transport, reversible, hypothetical reaction, periplasmatic, no gene assigned.
- Ammonium [periplasm] <=> Ammonium [cytosol]. Transport of Ammonium ion, periplasmatic, no gene assigned.
- Ammonium [extracellular space] <=> Ammonium [periplasm]. Ammonium diffusion extracellular to periplasm, no gene assigned.
- Nisoldipine (M5) Glucuronide [extracellular space] <=> Nisoldipine (M5) Glucuronide [periplasm]. Nisoldipine (M5) Glucuronide diffusion extracellular to periplasm, no gene assigned.
- Nisoldipine (M5) [extracellular space] <=> Nisoldipine (M5) [periplasm]. Nisoldipine (M5) diffusion extracellular to periplasm, no gene assigned.
- Norverapamil Glucuronide [extracellular space] <=> Norverapamil Glucuronide [periplasm]. Norverapamil Glucuronide diffusion extracellular to periplasm, no gene assigned.
- Norverapamil [extracellular space] <=> Norverapamil [periplasm]. Norverapamil diffusion extracellular to periplasm, no gene assigned.
- Nitrazepam, Benzalin, Neozepam [extracellular space] <=> Nitrazepam, Benzalin, Neozepam [periplasm]. Nitrazepam, Benzalin, Neozepam diffusion extracellular to periplasm, no gene assigned.
- Nitrazepam, Benzalin, Neozepam [periplasm] <=> Nitrazepam, Benzalin, Neozepam [cytosol]. Nitrazepam transport, reversible, hypothetical reaction, periplasmatic, no gene assigned.